1-deoxy-D-xylulose 5-phosphate biosynthesis in Aliidiomarina soli

Class: Metabolic intermediate biosynthesis. Proteins placed by automatic annotation (unreviewed entries).

Sub-pathway: 1-deoxy-D-xylulose 5-phosphate from D-glyceraldehyde 3-phosphate and pyruvate
Step 1 of 1: 1-deoxy-D-xylulose-5-phosphate synthase (EC 2.2.1.7). Genes: dxs (CWE14_11990, A0A432WEA5)
  D-glyceraldehyde 3-phosphate + pyruvate + H(+) = 1-deoxy-D-xylulose 5-phosphate + CO2 [RHEA:12605]
